# Chromatin organisation > nucleosome remodeling > other chromatin remodeling activities > Rad5/16-like group

Organism: Selaginella moellendorffii
Source: MapMan bin assignment (PLAZA 5.0)

Chromatin organisation > nucleosome remodeling > other chromatin remodeling activities > Rad5/16-like group > chromatin remodeling factor (Rad5) (3):
SMO169G0179, SMO203G0195, SMO259G0030

Chromatin organisation > nucleosome remodeling > other chromatin remodeling activities > Rad5/16-like group > chromatin remodeling factor (Rad5-like) (1):
SMO304G0076

Chromatin organisation > nucleosome remodeling > other chromatin remodeling activities > Rad5/16-like group > chromatin remodeling factor (Ris1) (1):
SMO259G0046

Identifier: 12.4.8.3
Parent bin: Chromatin organisation > nucleosome remodeling > other chromatin remodeling activities
Child terms with annotated genes: Chromatin organisation > nucleosome remodeling > other chromatin remodeling activities > Rad5/16-like group > chromatin remodeling factor (Rad5) (3); Chromatin organisation > nucleosome remodeling > other chromatin remodeling activities > Rad5/16-like group > chromatin remodeling factor (Rad5-like) (1); Chromatin organisation > nucleosome remodeling > other chromatin remodeling activities > Rad5/16-like group > chromatin remodeling factor (Ris1) (1)
